3',5'-cyclic di-GMP biosynthesis in Pseudoxanthomonas suwonensis 11-1

Class: Purine metabolism. Proteins placed by automatic annotation (unreviewed entries).

Member: diguanylate cyclase (EC 2.7.7.65). Genes: Psesu_1012 (E6WRR3)
  2 GTP = 3',3'-c-di-GMP + 2 diphosphate [RHEA:24898]
